Pentose phosphate pathway in Coraliomargarita akajimensis DSM 45221

Class: Carbohydrate degradation. Proteins placed by automatic annotation (unreviewed entries).

Sub-pathway: D-glyceraldehyde 3-phosphate and beta-D-fructose 6-phosphate from D-ribose 5-phosphate and D-xylulose 5-phosphate (non-oxidative stage)
Step 2 of 3: transaldolase (EC 2.2.1.2). Genes: tal (Caka_2411, D5ENF1)
  D-sedoheptulose 7-phosphate + D-glyceraldehyde 3-phosphate = D-erythrose 4-phosphate + beta-D-fructose 6-phosphate [RHEA:17053]

Sub-pathway: D-ribulose 5-phosphate from D-glucose 6-phosphate (oxidative stage)
Step 1 of 3: glucose-6-phosphate dehydrogenase (NADP(+)) (EC 1.1.1.49); glucose-6-phosphate dehydrogenase [NAD(P)(+)] (EC 1.1.1.363). Genes: zwf (Caka_2200, D5EM57)
  D-glucose 6-phosphate + NADP(+) = 6-phospho-D-glucono-1,5-lactone + NADPH + H(+) [RHEA:15841]
Step 3 of 3: phosphogluconate dehydrogenase (NADP(+)-dependent, decarboxylating) (EC 1.1.1.44). Genes: Caka_2080 (D5ELG2)
  6-phospho-D-gluconate + NADP(+) = D-ribulose 5-phosphate + CO2 + NADPH [RHEA:10116]
